Organism: Oryza sativa ssp. indica
Source: MapMan bin assignment (PLAZA 5.0)

Dienoyl-CoA isomerase (1):
OsR498G0102617500.01

Dienoyl-CoA reductase (1):
OsR498G0409271500.01

Acyl-CoA thioesterase (4):
OsR498G0204462000.01, OsR498G0204463400.01, OsR498G0409045600.01, OsR498G0409046600.01

MapMan bin: Lipid metabolism > lipid degradation > fatty acid degradation > auxiliary degradation activities
Identifier: 5.7.3.5
Parent bin: Lipid metabolism > lipid degradation > fatty acid degradation
Child terms with annotated genes: Lipid metabolism > lipid degradation > fatty acid degradation > auxiliary degradation activities > dienoyl-CoA isomerase (1); Lipid metabolism > lipid degradation > fatty acid degradation > auxiliary degradation activities > dienoyl-CoA reductase (1); Lipid metabolism > lipid degradation > fatty acid degradation > auxiliary degradation activities > acyl-CoA thioesterase (4)
